Organism: Paenibacillus agilis. Proteins placed by automatic annotation (unreviewed entries).

Member: glucosamine-1-phosphate N-acetyltransferase (EC 2.3.1.157); UDP-N-acetylglucosamine diphosphorylase (EC 2.7.7.23). Genes: glmU (FPZ44_25660, A0A559IBX1)
  alpha-D-glucosamine 1-phosphate + acetyl-CoA = N-acetyl-alpha-D-glucosamine 1-phosphate + CoA + H(+) [RHEA:13725]
  N-acetyl-alpha-D-glucosamine 1-phosphate + UTP + H(+) = UDP-N-acetyl-alpha-D-glucosamine + diphosphate [RHEA:13509]

Pathway: LPS lipid A biosynthesis (bacterial outer membrane biogenesis) in Paenibacillus agilis.
